Fatty acid beta-oxidation in Wuchereria bancrofti

Class: Lipid metabolism. Proteins placed by automatic annotation (unreviewed entries).

Member: carnitine O-palmitoyltransferase (EC 2.3.1.21). Genes: WBA_LOCUS1886 (A0A3P7DFC7)
  (R)-carnitine + hexadecanoyl-CoA = O-hexadecanoyl-(R)-carnitine + CoA [RHEA:12661]
Member: 3-hydroxyacyl-CoA dehydrogenase (EC 1.1.1.35). Genes: WBA_LOCUS11526 (A0A3P7ED76)
  a (3S)-3-hydroxyacyl-CoA + NAD(+) = a 3-oxoacyl-CoA + NADH + H(+) [RHEA:22432]
  (3S)-hydroxyhexadecanoyl-CoA + NAD(+) = 3-oxohexadecanoyl-CoA + NADH + H(+) [RHEA:31159]
  (3S)-hydroxydecanoyl-CoA + NAD(+) = 3-oxodecanoyl-CoA + NADH + H(+) [RHEA:31187]
  (3S)-hydroxyhexadecanoyl-CoA = (2E)-hexadecenoyl-CoA + H2O [RHEA:31163]
Other members. Genes: WBA_LOCUS4298 (A0A3P7FK33)
